# Adenine and Adenosine Salvage III (SMP0520936, PW548648)

Organism: Bacteroides xylanisolvens SD CC 1b
Category: Metabolite Pathway / Metabolic
Propagated by homology from SMP0002084

## Description
Adenosine is first incorporated into the cytosol through either a nupG or a nupC transporter. Once in the cytosol, adenosine is degraded into adenine by reacting with a water and a adenosine nucleosidase, releasing a D-ribofuranose and a adenine. The adenine then reacts with a PRPP through a adenine phosphoribosyltransferase resulting in the release of a pyrophosphate and an AMP . The AMP in turn reacts with a water molecule through a AMP nucleosidase resulting in the release of a D-ribofuranose 5-phosphate and a adenine.

## Reactions among these elements
1. Adenosine monophosphate + Water => D-Ribose 5-phosphate + Adenine; catalyst: AMP nucleosidase
2. Adenosine monophosphate + Pyrophosphate <=> Adenine + Phosphoribosyl pyrophosphate; catalyst: Adenine phosphoribosyltransferase, adenine phosphoribosyltransferase
3. Adenosine + Water => β-D-ribofuranose + Adenine; catalyst: riboflavin synthase

## Proteins
Nucleoside permease nupG; Histidine kinase; riboflavin synthase; Adenine phosphoribosyltransferase; AMP nucleosidase

## Genes in the diagram
BN890_15530, BN890_5050, BN890_21410, apt, BN890_1440

## Compounds and other labels in the diagram
Adenine; Adenosine; Adenosine monophosphate; D-Ribose 5-phosphate; Hydrogen Ion; Magnesium; Phosphoribosyl pyrophosphate; Pyrophosphate; Water; β-D-ribofuranose